Organism: Thalassotalea litorea. Proteins placed by automatic annotation (unreviewed entries).

Sub-pathway: dimethylallyl diphosphate from (2E)-4-hydroxy-3-methylbutenyl diphosphate
Step 1 of 1: 4-hydroxy-3-methylbut-2-enyl diphosphate reductase (EC 1.17.7.4). Genes: ispH (FE810_14545, A0A5R9IJJ3)
  dimethylallyl diphosphate + 2 oxidized [2Fe-2S]-[ferredoxin] + H2O = (2E)-4-hydroxy-3-methylbut-2-enyl diphosphate + 2 reduced [2Fe-2S]-[ferredoxin] + 2 H(+) [RHEA:24825]
  isopentenyl diphosphate + 2 oxidized [2Fe-2S]-[ferredoxin] + H2O = (2E)-4-hydroxy-3-methylbut-2-enyl diphosphate + 2 reduced [2Fe-2S]-[ferredoxin] + 2 H(+) [RHEA:24488]

Sub-pathway: dimethylallyl diphosphate from isopentenyl diphosphate
Step 1 of 1: isopentenyl-diphosphate Delta-isomerase (EC 5.3.3.2). Genes: idi (FE810_03505, A0A5R9IRW1)
  isopentenyl diphosphate = dimethylallyl diphosphate [RHEA:23284]

Pathway: dimethylallyl diphosphate biosynthesis (isoprenoid biosynthesis) in Thalassotalea litorea.
